1852367.3 (emmamglass/ProbioticsAndWomensHealth): Glycine, serine and threonine metabolism
Organism: Ihubacter massiliensis
26 reactions and 44 genes.
The model file names no subsystems; reactions are grouped by the subsystem or pathway that their identifiers have in BiGG, VMH, KEGG or MetaCyc, so a group may be only a fragment of its pathway.
The model names genes by KEGG entries, such as fpla:A4U99_06850. These are probably homologs, not this organism's own genes.

reaction | equation | compartment | EC | gene rule | PMID
dihydrolipoylprotein:NAD+ oxidoreductase | Dihydrolipolprotein + NAD ⇌ Lipoylprotein + NADH + H+ | cytosol | 1.8.1.4 | fpla:A4U99_06850 or bcac:CGC64_03615 or tfr:BR63_11875 | -
D-Serine Ammonia-Lyase | D-Serine → NH3 + Pyruvate | cytosol | 4.3.1.18 | vtu:IX91_15880 or emt:CPZ25_016450 | -
Serine--Pyruvate Aminotransferase | Pyruvate + L-Serine ⇌ L-Alanine + Hydroxypyruvate | cytosol | 2.6.1.51 | pcl:Pcal_1612 | -
D-Glycerate Dehydrogenase | NAD + Glycerate ⇌ Hydroxypyruvate + NADH + H+ | cytosol | 1.1.1.26, 1.1.1.29, 1.1.1.81 | abut:Ami103574_03070 or amij:EQM06_01345 or csh:Closa_1790 | -
Serine--Glyoxylate Aminotransferase | Glyoxalate + L-Serine ⇌ Glycine + Hydroxypyruvate | cytosol | 2.6.1.45 | pcl:Pcal_1612 | -
5,10-Methylenetetrahydrofolate:glycine hydroxymethyltransferase | L-Serine + Tetrahydrofolate ⇌ H2O + Glycine + 5-10-Methylenetetrahydrofolate | cytosol | 2.1.2.1 | bts:Btus_3244 | -
Glycine Transaminase | L-Glutamate + Glyoxalate ⇌ 2-Oxoglutarate + Glycine | cytosol | 2.6.1.4, 2.6.1.44 | pcl:Pcal_1612 | -
3Php Transaminase | 2-Oxoglutarate + phosphoserine ⇌ L-Glutamate + 3-Phosphonooxypyruvate | cytosol | 2.6.1.52 | abut:Ami103574_03095 | -
L-2,4-diaminobutyrate:2-oxoglutarate 4-aminotransferase | L-Glutamate + L-Aspartate4-semialdehyde ⇌ 2-Oxoglutarate + L-2,4-Diaminobutyrate | cytosol | 2.6.1.-, 2.6.1.76 | mmob:F6R98_00885 or bps:BPSS1635 | -
N2-acetyl-L-2,4-diaminobutanoate amidohydrolase | H2O + (2S)-2-acetamido-4-aminobutanoate ⇌ L-2,4-Diaminobutyrate + Acetate | cytosol | 3.5.1.-, 3.5.1.125 | daa:AKL17_0185 | -
Phosphoglycerate Dehydrogenase | 3-Phosphoglycerate + NAD ⇌ 3-Phosphonooxypyruvate + NADH + H+ | cytosol | 1.1.1.95 | meg:DKB62_07100 or tfr:BR63_08655 or era:ERE_18860 or amij:EQM06_01365 or twi:Thewi_1729 or spoa:EQM13_05495 | -
Rxn0-5234.M.Chlamyexp.L-Allo-Threonine | L-Allothreonine ⇌ Glycine + Acetaldehyde | cytosol | 4.1.2.48, 4.1.2.49, 4.1.2.5 | amic:Ami3637_11780 | -
Threonine Aldolase | L-Threonine ⇌ Glycine + Acetaldehyde | cytosol | 4.1.2.5 | amic:Ami3637_11780 | -
Homoserine Dehydrogenase | L-Homoserine + NAD ⇌ L-Aspartate4-semialdehyde + NADH + H+ | cytosol | 1.1.1.3 | amic:Ami3637_01155 or abut:Ami103574_12080 | -
Homoserine Dehydrogenase | NADP + L-Homoserine ⇌ NADPH + H+ + L-Aspartate4-semialdehyde | cytosol | 1.1.1.3 | amic:Ami3637_01155 or abut:Ami103574_12080 | -
Aspartate-Semialdehyde Dehydrogenase | 4-Phospho-L-aspartate + NADPH + H+ ⇌ NADP + Phosphate + L-Aspartate4-semialdehyde | cytosol | 1.2.1.11 | crs:FQB35_09440 or kci:CKCE_0405 | -
Creatine amidinohydrolase | Creatine + H2O → Sarcosine + Urea | cytosol | 3.5.3.3 | mamo:A6B35_32655 or apm:HIMB5_00002710 | -
SARCOX-RXN | H2O + O2 + Sarcosine → Formaldehyde + H2O2 + Glycine | cytosol | 1.5.3.1 | ctc:CTC_02435 | -
R09800 | Ectoine + H2O ⇌ (2S)-2-acetamido-4-aminobutanoate | cytosol | 3.5.4.44 | merd:EB233_30520 or smal:SMALA_8299 | -
O-Phospho-L-homoserine phospho-lyase (adding water) | O-Phospho-L-homoserine + H2O → L-Threonine + Phosphate | cytosol | 4.2.3.1, 4.2.99.2 | shum:STHU_47680 or abut:Ami103574_02355 | -
L-serine dehydratase | L-Threonine → NH3 + 2-Oxobutyrate | cytosol | 4.3.1.19 | abut:Ami103574_01530 | -
L-O-Phosphoserine phosphohydrolase | phosphoserine + H2O → Phosphate + L-Serine | cytosol | 3.1.3.3 | ast:Asulf_00332 or pmb:A9601_05711 or pcat:Pcatena_05720 | -
Tryptophan Synthase | L-Serine + Indoleglycerol phosphate ⇌ H2O + L-Tryptophan + Glyceraldehyde3-phosphate | cytosol | 4.2.1.20 | elm:ELI_1667 or dai:Desaci_0853 or cmiu:B1H56_02485 | -
L-Serine Ammonia-Lyase | L-Serine → NH3 + Pyruvate | cytosol | 4.2.1.13, 4.3.1.17, 4.3.1.19 | gfe:Gferi_03370 or abut:Ami103574_01530 or emt:CPZ25_013610 | -
Cdp-Diacylglycerol:L-Serine 3-Phosphatidyltransferase | L-Serine + CDP-diacylglycerol ⇌ CMP + H+ + ps_BS | cytosol | 2.7.8.8 | rch:RUM_02260 | -
Aspartate Kinase | ATP + L-Aspartate ⇌ ADP + 4-Phospho-L-aspartate | cytosol | 2.7.2.4 | amij:EQM06_11580 or ciu:G4D55_01865 | -

Genes: fpla:A4U99_06850, bcac:CGC64_03615, tfr:BR63_11875, vtu:IX91_15880, emt:CPZ25_016450, bts:Btus_3244, amic:Ami3637_01155, abut:Ami103574_12080, mamo:A6B35_32655, apm:HIMB5_00002710, meg:DKB62_07100, tfr:BR63_08655, era:ERE_18860, amij:EQM06_01365, twi:Thewi_1729, spoa:EQM13_05495, elm:ELI_1667, dai:Desaci_0853, cmiu:B1H56_02485, merd:EB233_30520, smal:SMALA_8299, shum:STHU_47680, abut:Ami103574_02355, ast:Asulf_00332, pmb:A9601_05711, pcat:Pcatena_05720, gfe:Gferi_03370, abut:Ami103574_01530, emt:CPZ25_013610, abut:Ami103574_03070, amij:EQM06_01345, csh:Closa_1790, crs:FQB35_09440, kci:CKCE_0405, abut:Ami103574_03095, daa:AKL17_0185, mmob:F6R98_00885, bps:BPSS1635, pcl:Pcal_1612, amij:EQM06_11580, ciu:G4D55_01865, ctc:CTC_02435, amic:Ami3637_11780, rch:RUM_02260